A KEGG organism pathway
Organism: Pyricularia grisea (Eukaryotes > Fungi > Ascomycetes > Sordariomycetes)
Derived from the reference map by orthology, which does not show that the pathway is active here.

Reaction sequence 1:
1. sn-Glycerol 3-phosphate => 1-Acyl-sn-glycerol 3-phosphate. sn-Glycerol 3-phosphate + Acyl-CoA <=> 1-Acyl-sn-glycerol 3-phosphate + CoA (R00851, EC 2.3.1.15). Catalysed by glycerol-3-phosphate O-acyltransferase / dihydroxyacetone phosphate acyltransferase: PgNI_04215.
2. 1-Acyl-sn-glycerol 3-phosphate => Phosphatidate. Phosphatidate + CoA <=> 1-Acyl-sn-glycerol 3-phosphate + Acyl-CoA (R02241, EC 2.3.1.51). Catalysed by lysophosphatidate acyltransferase: PgNI_09376; lysophospholipid acyltransferase: PgNI_04550; TAG lipase / steryl ester hydrolase / phospholipase A2 / LPA acyltransferase: PgNI_02333; 1-acylglycerol-3-phosphate O-acyltransferase: PgNI_06480.
3. Phosphatidate => 1,2-Diacyl-sn-glycerol. Phosphatidate + H2O <=> 1,2-Diacyl-sn-glycerol + Orthophosphate (R02239, EC 3.1.3.4). Catalysed by phosphatidate phosphatase LPIN: PgNI_04236; diacylglycerol diphosphate phosphatase / phosphatidate phosphatase: PgNI_07935.
4. 1,2-Diacyl-sn-glycerol => Triacylglycerol. Triacylglycerol + CoA <=> 1,2-Diacyl-sn-glycerol + Acyl-CoA (R02251, EC 2.3.1.20). Catalysed by diacylglycerol O-acyltransferase 1: PgNI_09387.

Reaction sequence 2:
1. Triacylglycerol => 1,2-Diacyl-sn-glycerol. Triacylglycerol + H2O <=> 1,2-Diacyl-sn-glycerol + Fatty acid (R02250, EC 3.1.1.3). Catalysed by triacylglycerol lipase: PgNI_08523; TAG lipase / steryl ester hydrolase / phospholipase A2 / LPA acyltransferase: PgNI_02333; TAG lipase / lysophosphatidylethanolamine acyltransferase: PgNI_06288.
2. 1,2-Diacyl-sn-glycerol => 1-Acylglycerol. 1,2-Diacyl-sn-glycerol + H2O <=> 1-Acylglycerol + Fatty acid (R02687, EC 3.1.1.3). Catalysed by triacylglycerol lipase: PgNI_08523; TAG lipase / steryl ester hydrolase / phospholipase A2 / LPA acyltransferase: PgNI_02333; TAG lipase / lysophosphatidylethanolamine acyltransferase: PgNI_06288.
3. 1-Acylglycerol => Glycerol. 1-Acylglycerol + H2O <=> Glycerol + Fatty acid (R01351, EC 3.1.1.23). Catalysed by acylglycerol lipase: PgNI_06921.

Further reactions:
* sn-Glycerol 3-phosphate => Glycerol. sn-Glycerol 3-phosphate + H2O <=> Glycerol + Orthophosphate (R00841, EC 3.1.3.21). Catalysed by glycerol-1-phosphatase: PgNI_11755.
* Glycerol => sn-Glycerol 3-phosphate. ATP + Glycerol <=> ADP + sn-Glycerol 3-phosphate (R00847, EC 2.7.1.30). Catalysed by glycerol kinase: PgNI_12067, PgNI_04198.
* 1-Acylglycerol => 1,2-Diacyl-sn-glycerol. Acyl-CoA + 1-Acylglycerol <=> CoA + 1,2-Diacyl-sn-glycerol (R03755, EC 2.3.1.22). Catalysed by 2-acylglycerol O-acyltransferase 2: PgNI_08842.
* Digalactosyl-diacylglycerol => 1,2-Diacyl-3-beta-D-galactosyl-sn-glycerol. Digalactosyl-diacylglycerol + H2O <=> 1,2-Diacyl-3-beta-D-galactosyl-sn-glycerol + D-Galactose (R04470, EC 3.2.1.22). Catalysed by alpha-galactosidase: PgNI_04769, PgNI_07475, PgNI_12038, PgNI_12488.
* 1,2-Diacyl-sn-glycerol => Triacylglycerol. Phospholipid + 1,2-Diacyl-sn-glycerol <=> Lysophospholipid + Triacylglycerol (R05333, EC 2.3.1.158). Catalysed by phospholipid:diacylglycerol acyltransferase: PgNI_00461.
* 1-Acylglycerol => 1,2-Diacyl-sn-glycerol. 2,3-Dehydroacyl-CoA + 1-Acylglycerol <=> CoA + 1,2-Diacyl-sn-glycerol (R03756, EC 2.3.1.22). Catalysed by 2-acylglycerol O-acyltransferase 2: PgNI_08842.
* Glycerone => Glycerone phosphate. ATP + Glycerone <=> ADP + Glycerone phosphate (R01011, EC 2.7.1.29). Catalysed by triose/dihydroxyacetone kinase / FAD-AMP lyase (cyclizing): PgNI_06903, PgNI_10247.
* D-Glyceraldehyde <=> D-Glycerate. D-Glyceraldehyde + NAD+ + H2O <=> D-Glycerate + NADH + H+ (R01752, EC 1.2.1.3). Catalysed by aldehyde dehydrogenase (NAD+): PgNI_07035, PgNI_08575, PgNI_09206, PgNI_00985, PgNI_01295.
* D-Glycerate => 3-Phospho-D-glycerate. ATP + D-Glycerate <=> ADP + 3-Phospho-D-glycerate (R01514, EC 2.7.1.31). Catalysed by D-glycerate 3-kinase: PgNI_01718.
* D-Glycerate => 2-Phospho-D-glycerate. D-Glycerate + ATP <=> 2-Phospho-D-glycerate + ADP (R08572, EC 2.7.1.165). Catalysed by glycerate 2-kinase: PgNI_02840.
* Glycerol <=> D-Glyceraldehyde. Glycerol + NADP+ <=> D-Glyceraldehyde + NADPH + H+ (R01041, EC 1.1.1.2). Catalysed by alcohol dehydrogenase (NADP+): PgNI_11799, PgNI_00905, PgNI_11830.

Compounds on the reference map, across all species:
UDP-glucose; Acyl-CoA; sn-Glycerol 3-phosphate; D-Glucose 1-phosphate; Glycerone phosphate; Glycerol; Fatty acid; Acyl-[acyl-carrier protein]; Glycerone; 3-Phospho-D-glycerate; D-Glycerate; Phosphatidate; Triacylglycerol; D-Glyceraldehyde; 2-Phospho-D-glycerate; 1,2-Diacyl-sn-glycerol; 1-Acyl-sn-glycerol 3-phosphate; 3-Hydroxypropanal; 1-Acylglycerol; Acyl phosphate; Propane-1,3-diol; 1,2-Diacyl-3-beta-D-galactosyl-sn-glycerol; 3-D-Glucosyl-1,2-diacylglycerol; 2-Acyl-3-O-(beta-D-galactosyl)-sn-glycerol; 1,2-Diacyl-3-[3-(alpha-D-N-acetylneuraminyl)-beta-D-galactosyl]-sn-glycerol; 3-beta-D-Galactosyl-sn-glycerol; Digalactosyl-diacylglycerol; Acyl1-monogalactosyl-diacylglycerol; Diglucosyldiacylglycerol; Glycerophosphoglycoglycerolipid; Lipoteichoic acid; 1,2-Diacyl-3-alpha-D-glucosyl-sn-glycerol; alpha-Kojibiosyldiacylglycerol; UDP-6-sulfoquinovose; Sulfoquinovosyldiacylglycerol; Glycerophosphoglycoglycerolipid; Lipoteichoic acid; 1,2-Diacyl-3-O-[beta-D-galactosyl-(1->6)-beta-D-galactosyl]-sn-glycerol

This pathway is Glycerolipid metabolism - Pyricularia grisea.
KEGG pathway pgri00561
Class: Metabolism > Lipid metabolism

Modules complete in this genome:
* Acylglycerol degradation (M00098)
* Triacylglycerol biosynthesis (M00089)

Related pathways:
* Glycolysis / Gluconeogenesis; Fatty acid degradation; Glycerophospholipid metabolism
